Heme biosynthesis in Microbacterium testaceum StLB037

Genome GCF_000202635.1 (Actinomycetota); 10 of 14 orthologous groups present.

- GlnS, Glutamyl-tRNA synthetase (COG0008; EC 6.1.1.17): MTES_RS15860 (WP_013586296.1, 504 aa)
- HemA, Glutamyl-tRNA reductase (COG0373; EC 1.2.1.70): MTES_RS09070 (WP_013584949.1, 442 aa)
- HemL, Glutamate-1-semialdehyde aminotransferase (COG0001; EC 5.4.3.8): MTES_RS09125 (WP_013584960.1, 446 aa)
- HemB, Delta-aminolevulinic acid dehydratase (porphobilinogen synthase) (COG0113; EC 4.2.1.24): MTES_RS09120 (WP_013584959.1, 327 aa)
- HemC, Porphobilinogen deaminase (COG0181; EC 2.5.1.61): MTES_RS09110 (WP_013584957.1, 372 aa)
- HemD, Uroporphyrinogen-III synthase (COG1587; EC 4.2.1.75): MTES_RS03480 (WP_013583801.1, 379 aa), MTES_RS09115 (WP_013584958.1, 271 aa)
- HemE, Uroporphyrinogen-III decarboxylase (COG0407; EC 4.1.1.37): MTES_RS09075 (WP_013584950.1, 354 aa)
- HemN, Coproporphyrinogen III oxidase, SAM-dependent (COG0635; EC 1.3.98.3): MTES_RS16725 (WP_013586463.1, 405 aa)
- HemY, Protoporphyrinogen IX oxidase (COG1232; EC 1.3.3.4): MTES_RS09080 (WP_013584951.1, 500 aa)
- HemH, Protoheme ferro-lyase (ferrochelatase) (COG0276; EC 4.99.1.1): MTES_RS16410 (WP_013586405.1, 395 aa)
Not found in this genome: HemF (COG0408), FldA (COG0716), HemJ (COG1981), CysG2 (COG1648)
